mRNA surveillance pathway - Nestor notabilis (Kea)
KEGG pathway nnt03015
Organism: Nestor notabilis (Kea) (Eukaryotes > Animals > Birds > Psittaciformes)
Projected from a reference pathway through KEGG orthologs, so not all of it need apply to this organism.
Class: Genetic Information Processing > Translation

Interactions and regulation (reference wiring, genes placed by orthology)
- NCBP1 binds 104400724 [NCBP2]/104413699 [NCBP2] and UPF1.
- NUDT21 binds CPSF6.
- The complex of 104399803 [FIP1L1]/104405215 [FIP1L1] + CPSF3 + CPSF2 + CPSF4 binds the complex of WDR33 + WDR82 + PPP1CB/104400687 [PPP1C]/104400689 [PPP1C] + SSU72.
- SYMPK binds the complex of CSTF1 + 104411122 [CSTF2] + CSTF3.
- MSI1/DAZAP1 binds PABPC1/PABPC4/104410676 [PABPC].
- ETF1 binds the complex of UPF1 + UPF2 + UPF3B/UPF3A.
- The complex of UPF1 + UPF2 + UPF3B/UPF3A binds 104399365 [ERF3].
- 104399365 [ERF3] binds PABPC1/PABPC4/104410676 [PABPC].
- SMG1 binds PPP2R2A group (PPP2R2A, PPP2R2D, PPP2R2C, PPP2R3C, PPP2R3B, PPP2R5A, PPP2R5E, PPP2R5D, 104400446 [PPP2C], 104400981 [PPP2C], 104404284 [PPP2R2], 104410151 [PPP2R3], 104400170 [PPP2R5]) and SMG7.
- SMG1 activates UPF1 by phosphorylation and binding.
- SMG7 binds SMG5 and UPF1.
- SMG5 binds UPF1.
- PPP2R2A group binds SMG5 and 104408019 [SMG6].
- 104408019 [SMG6] binds UPF1.
- 104399903 [HBS1]/104403344 [HBS1] binds PELO.

Genes
- NCBP1 (104409058): nuclear cap-binding protein subunit 1 [K12882]
- 104400724: nuclear cap-binding protein subunit 2-like [K12883]
- 104413699: nuclear cap-binding protein subunit 2 [K12883]
- UPF3B (104406061): regulator of nonsense transcripts 3B [K14328]
- UPF3A (104406545): regulator of nonsense transcripts 3A [K14328]
- 104399338: protein mago nashi homolog [K12877]
- CASC3 (104410374): LOW QUALITY PROTEIN: protein CASC3 [K14323]
- EIF4A3 (104400366): eukaryotic initiation factor 4A-III [K13025; EC 5.6.2.7]
- SAP18 (104401164): histone deacetylase complex subunit SAP18 [K14324]
- PNN (104409097): pinin [K13114]
- RNPS1 (104400719): RNA-binding protein with serine-rich domain 1 [K14325]
- 104403972: ATP-dependent RNA helicase DDX19B [K18655; EC 5.6.2.7]
- GLE1 (104404976): nucleoporin GLE1 [K18723]
- 104398992: NTF2-related export protein 2 [K14285]
- 104412627: serine/arginine repetitive matrix protein 1 [K13171]
- RNGTT (104408754): mRNA-capping enzyme [K13917; EC 2.7.7.50, 3.6.1.74]
- RNMT (104399928): mRNA cap guanine-N7 methyltransferase [K00565; EC 2.1.1.56]
- TARDBP (104404035): LOW QUALITY PROTEIN: TAR DNA-binding protein 43 [K23600]
- PABPN1L (104411897): embryonic polyadenylate-binding protein 2 [K14396]
- NUDT21 (104403469): cleavage and polyadenylation specificity factor subunit 5 [K14397]
- CPSF6 (104403633): cleavage and polyadenylation specificity factor subunit 6 [K14398]
- PAPOLG (104399609): poly(A) polymerase gamma [K14376; EC 2.7.7.19]
- 104412724: poly(A) polymerase alpha [K14376; EC 2.7.7.19]
- PCF11 (104406290): pre-mRNA cleavage complex 2 protein Pcf11 [K14400]
- CPSF2 (104407204): cleavage and polyadenylation specificity factor subunit 2 [K14402]
- CPSF3 (104399675): cleavage and polyadenylation specificity factor subunit 3 [K14403; EC 3.1.27.-]
- CPSF4 (104401665): cleavage and polyadenylation specificity factor subunit 4 [K14404]
- 104399803: pre-mRNA 3'-end-processing factor FIP1-like [K14405]
- 104405215: pre-mRNA 3'-end-processing factor FIP1-like [K14405]
- WDR33 (104410580): pre-mRNA 3' end processing protein WDR33 isoform X1 [K15542]
- WDR82 (104400861): WD repeat-containing protein 82 [K14962]
- 104400687: LOW QUALITY PROTEIN: serine/threonine-protein phosphatase PP1-gamma catalytic subunit-like [K06269; EC 3.1.3.16]
- 104400689: serine/threonine-protein phosphatase PP1-alpha catalytic subunit [K06269; EC 3.1.3.16]
- PPP1CB (104411482): serine/threonine-protein phosphatase PP1-beta catalytic subunit [K06269; EC 3.1.3.16]
- SSU72 (104412809): RNA polymerase II subunit A C-terminal domain phosphatase SSU72 [K15544; EC 3.1.3.16]
- CSTF1 (104402217): cleavage stimulation factor subunit 1 [K14406]
- 104411122: LOW QUALITY PROTEIN: cleavage stimulation factor subunit 2-like [K14407]
- CSTF3 (104402257): cleavage stimulation factor subunit 3 [K14408]
- SYMPK (104402218): LOW QUALITY PROTEIN: symplekin [K06100]
- MSI1 (104404286): RNA-binding protein Musashi homolog 1 [K14411]
- DAZAP1 (104409109): DAZ-associated protein 1 [K14411]
- PABPC1 (104404295): polyadenylate-binding protein 1 [K13126]
- PABPC4 (104406130): polyadenylate-binding protein 4 isoform X1 [K13126]
- 104410676: embryonic polyadenylate-binding protein-like [K13126]
- ETF1 (104410333): eukaryotic peptide chain release factor subunit 1 [K03265]
- 104399365: eukaryotic peptide chain release factor GTP-binding subunit ERF3A [K03267]
- UPF1 (104407937): regulator of nonsense transcripts 1 [K14326; EC 5.6.2.5, 5.6.2.3]
- UPF2 (104406460): regulator of nonsense transcripts 2 [K14327]
- SMG1 (104407176): serine/threonine-protein kinase SMG1 [K08873; EC 2.7.11.1]
- SMG7 (104407537): protein SMG7 isoform X1 [K14409]
- SMG5 (104405960): protein SMG5 [K11125]
- 104408019: LOW QUALITY PROTEIN: telomerase-binding protein EST1A-like [K11124; EC 3.1.-.-]
- 104400446: serine/threonine-protein phosphatase 2A catalytic subunit beta isoform [K04382; EC 3.1.3.16]
- 104400981: serine/threonine-protein phosphatase 2A catalytic subunit alpha isoform-like [K04382; EC 3.1.3.16]
- PPP2R2A (104403342): serine/threonine-protein phosphatase 2A 55 kDa regulatory subunit B alpha isoform [K04354]
- 104404284: serine/threonine-protein phosphatase 2A 55 kDa regulatory subunit B beta isoform-like [K04354]
- PPP2R2D (104413598): serine/threonine-protein phosphatase 2A 55 kDa regulatory subunit B delta isoform [K04354]
- PPP2R2C (104413713): protein phosphatase 2, regulatory subunit B, gamma [K04354]
- PPP2R3C (104402498): serine/threonine-protein phosphatase 2A regulatory subunit B'' subunit gamma [K11583]
- PPP2R3B (104403073): serine/threonine-protein phosphatase 2A regulatory subunit B'' subunit beta isoform X1 [K11583]
- 104410151: serine/threonine-protein phosphatase 2A regulatory subunit B'' subunit alpha-like [K11583]
- 104400170: serine/threonine-protein phosphatase 2A 56 kDa regulatory subunit gamma isoform-like [K11584]
- PPP2R5A (104401786): serine/threonine-protein phosphatase 2A 56 kDa regulatory subunit alpha isoform [K11584]
- PPP2R5E (104403421): serine/threonine-protein phosphatase 2A 56 kDa regulatory subunit epsilon isoform [K11584]
- PPP2R5D (104408235): serine/threonine-protein phosphatase 2A 56 kDa regulatory subunit delta isoform [K11584]
- 104399903: HBS1-like protein [K14416]
- 104403344: uncharacterized protein LOC104403344 [K14416]
- PELO (104411871): protein pelota homolog [K06965]
